Other glycan degradation - Callorhinchus milii (elephant shark)
KEGG pathway cmk00511
Organism: Callorhinchus milii (elephant shark) (Eukaryotes > Animals > other Vertebrates > Cartilaginous fishes)
Derived from the reference map by orthology, which does not show that the pathway is active here.
Class: Metabolism > Glycan biosynthesis and metabolism

Genes:
- hexd (103175431): hexosaminidase D isoform X1 [K14459; EC 3.2.1.52]
- engase (103175727): cytosolic endo-beta-N-acetylglucosaminidase [K01227; EC 3.2.1.96]
- manba (103177724): beta-mannosidase [K01192; EC 3.2.1.25]
- zgc:113333 (103178676): beta-N-acetylhexosaminidase [K14459; EC 3.2.1.52]
- aga (103180212): N(4)-(beta-N-acetylglucosaminyl)-L-asparaginase [K01444; EC 3.5.1.26]
- gba2 (103181004): non-lysosomal glucosylceramidase [K17108; EC 3.2.1.45]
- man2b2 (103181335): epididymis-specific alpha-mannosidase [K12312; EC 3.2.1.24]
- 103182142: sialidase-4-like [K12357; EC 3.2.1.18]
- glb1 (103183377): beta-galactosidase [K12309; EC 3.2.1.23]
- hexb (103186366): beta-hexosaminidase subunit beta precursor [K12373; EC 3.2.1.52]
- 103187293: sialidase-3-like [K12357; EC 3.2.1.18]
- 103187298: LOW QUALITY PROTEIN: sialidase-4-like [K12357; EC 3.2.1.18]
- fuca1 (103191208): tissue alpha-L-fucosidase precursor [K01206; EC 3.2.1.51]
- man2c1 (121850581): alpha-mannosidase 2C1 [K01191; EC 3.2.1.24]

Related pathways:
- N-Glycan biosynthesis; Glycosphingolipid biosynthesis - ganglio series
